# Sulfur relay system - Aliivibrio wodanis
KEGG pathway awd04122
Organism: Aliivibrio wodanis (Prokaryotes > Bacteria > other Gammaproteobacteria > Aliivibrio)
Projected from a reference pathway through KEGG orthologs, so not all of it need apply to this organism.
Class: Genetic Information Processing > Folding, sorting and degradation

Ubiquitin and ubiquitin-like proteins (Ubls) are signalling messengers that control many cellular functions, such as cell proliferation, apoptosis, and DNA repair. It is suggested that Ub-protein modification evolved from prokaryotic sulfurtransfer systems. Molybdenum cofactor (Moco) and thiamin are sulfur-containing cofactors whose biosynthesis includes a key sulfur transfer step that uses unique sulfur carrier proteins, MoaD and ThiS. Ubiquitin, MoaD, and ThiS are all structurally related proteins whose C-termini are activated through adenylation by homologous E1-like enzymes. s2T biosynthesis may share similar chemistry with Moco and thiamin synthesis. In Saccharomyces cerevisiae, Urm1 and Uba4 function as part of a ubl protein conjugation system, though they have sequence homology to bacterial sulfur-transfer enzymes and the ability to function in sulfur transfer.

Interactions and regulation (reference wiring, genes placed by orthology)
- iscS activates AWOD_I_1256 [TST].
- iscS activates tusA.
- tusA activates tusD.
- tusD activates tusE.
- tusE activates trmU by binding.
- moaD binds moeB.
- moaD activates moaE.
- iscS activates moeB.
- iscS activates thiI.
- thiI binds thiF.
- thiS activates thiF.

Genes
- trmU (AWOD_I_1902): tRNA (5-methylaminomethyl-2-thiouridylate)-methyltransferase [K00566; EC 2.8.1.13]
- AWOD_I_1256: sulfurtransferase (rhodanese-like protein) [K01011; EC 2.8.1.1, 2.8.1.2]
- thiF (AWOD_I_0034): thiamine biosynthesis adenylyltransferase ThiF [K03148; EC 2.7.7.73]
- thiI (AWOD_I_0685): thiamine biosynthesis protein ThiI [K03151; EC 2.8.1.4]
- thiS (AWOD_I_0035): sulfur carrier protein [K03154]
- moaE (AWOD_I_0926): molybdopterin-converting factor subunit 2 [K03635; EC 2.8.1.12]
- moaD (AWOD_I_0925): sulfur-carrier protein [K03636]
- moaC (AWOD_I_0924): molybdenum cofactor biosynthesis protein C [K03637; EC 4.6.1.17]
- moaA (AWOD_I_0923): molybdenum cofactor biosynthesis protein A [K03639; EC 4.1.99.22]
- mog (AWOD_II_0585): molybdopterin biosynthesis protein [K03831; EC 2.7.7.75]
- tusA (AWOD_I_0019): tRNA 2-thiouridine synthesizing protein A [K04085; EC 2.8.1.-]
- iscS (AWOD_I_0592): cysteine desulfurase [K04487; EC 2.8.1.7]
- tusD (AWOD_I_2448): tRNA 2-thiouridine synthesizing protein D [K07235; EC 2.8.1.-]
- tusB (AWOD_I_2446): tRNA 2-thiouridine synthesizing protein B [K07237]
- tusE (AWOD_I_1590): tRNA 2-thiouridine synthesizing protein E [K11179; EC 2.8.1.-]
- moeB (AWOD_I_1714): molybdopterin biosynthesis protein MoeB [K21029; EC 2.7.7.80]
